Pathway: Valine, leucine and isoleucine degradation - Thermoanaerobacterium xylanolyticum
KEGG pathway txy00280
Organism: Thermoanaerobacterium xylanolyticum (Prokaryotes > Bacteria > Clostridia > Thermoanaerobacterium)
The steps and any description are KEGG's general ones. This genome's genes are matched to them by orthology.
Class: Metabolism > Amino acid metabolism

[Propanoyl-CoA metabolism, propanoyl-CoA => succinyl-CoA (module M00741, partly present)]
1) Propanoyl-CoA => (S)-Methylmalonyl-CoA. Reaction R01859. No gene is listed for this step.
2) (S)-Methylmalonyl-CoA <=> (R)-Methylmalonyl-CoA. (R)-Methylmalonyl-CoA <=> (S)-Methylmalonyl-CoA (R02765, EC 5.1.99.1). Catalysed by methylmalonyl-CoA/ethylmalonyl-CoA epimerase: Thexy_1621.
3) (R)-Methylmalonyl-CoA <=> Succinyl-CoA (R00833, EC 5.4.99.2). Catalysed by methylmalonyl-CoA mutase, N-terminal domain: Thexy_1624; methylmalonyl-CoA mutase, C-terminal domain: Thexy_1623.

[Further reactions]
- L-Leucine <=> 4-Methyl-2-oxopentanoate. L-Leucine + 2-Oxoglutarate <=> 4-Methyl-2-oxopentanoate + L-Glutamate (R01090, EC 2.6.1.42). Catalysed by branched-chain amino acid aminotransferase: Thexy_1537.
- Enzyme N6-(dihydrolipoyl)lysine => Enzyme N6-(lipoyl)lysine. Enzyme N6-(dihydrolipoyl)lysine + NAD+ <=> Enzyme N6-(lipoyl)lysine + NADH + H+ (R07618, EC 1.8.1.4). Catalysed by dihydrolipoyl dehydrogenase: Thexy_0469, Thexy_0914.
- L-Leucine <=> 4-Methyl-2-oxopentanoate. L-Leucine + H2O + NAD+ <=> 4-Methyl-2-oxopentanoate + Ammonia + NADH + H+ (R01088, EC 1.4.1.9). Catalysed by leucine dehydrogenase: Thexy_1634.
- L-Valine <=> 3-Methyl-2-oxobutanoic acid. L-Valine + 2-Oxoglutarate <=> 3-Methyl-2-oxobutanoic acid + L-Glutamate (R01214, EC 2.6.1.42). Catalysed by branched-chain amino acid aminotransferase: Thexy_1537.
- L-Valine <=> 3-Methyl-2-oxobutanoic acid. L-Valine + H2O + NAD+ <=> 3-Methyl-2-oxobutanoic acid + Ammonia + NADH + H+ (R01434, EC 1.4.1.9). Catalysed by leucine dehydrogenase: Thexy_1634.
- L-Isoleucine <=> (S)-3-Methyl-2-oxopentanoic acid. L-Isoleucine + 2-Oxoglutarate <=> (S)-3-Methyl-2-oxopentanoic acid + L-Glutamate (R02199, EC 2.6.1.42). Catalysed by branched-chain amino acid aminotransferase: Thexy_1537.
